Photobacterium_phosphoreum_MAG_03_testmultiplegenomes (TheMEMOLab/SalmonMicrobialGenomeAtlas_SMGA): Tetrahydrobiopterin metabolism
Organism: Photobacterium phosphoreum
3 reactions and 3 genes.

1. 6, 7-Dihydropteridine Reductase, EC 1.5.1.34
   6,7-dihydrobiopterin + proton + Nicotinamide adenine dinucleotide - reduced -> Nicotinamide adenine dinucleotide + 5,6,7,8-tetrahydrobiopterin  (cytosol)
   Genes: Photobacterium_phosphoreum_MAG_03__testmultiplegenomes.RAST.CDS.1329 or Photobacterium_phosphoreum_MAG_03__testmultiplegenomes.RAST.CDS.1561

2. GTP Cyclohydrolase I, EC 3.5.4.16
   GTP + Water -> 7,8-dihydroneopterin 3-triphosphate(4-) + Formate + proton  (cytosol)
   Genes: Photobacterium_phosphoreum_MAG_03__testmultiplegenomes.RAST.CDS.3833

3. NADPH:6, 7-Dihydropteridine Oxidoreductase Ec:1.5.1.34
   6,7-dihydrobiopterin + proton + Nicotinamide adenine dinucleotide phosphate - reduced -> Nicotinamide adenine dinucleotide phosphate + 5,6,7,8-tetrahydrobiopterin  (cytosol)
   Genes: Photobacterium_phosphoreum_MAG_03__testmultiplegenomes.RAST.CDS.1561 or Photobacterium_phosphoreum_MAG_03__testmultiplegenomes.RAST.CDS.1329